One subsystem of 2093856.3 (emmamglass/ProbioticsAndWomensHealth), a genome-scale metabolic model of Butyricimonas faecalis: 12 reactions and 11 genes.
The model file names no subsystems; reactions are grouped by the subsystem or pathway that their identifiers have in BiGG, VMH, KEGG or MetaCyc, so a group may be only a fragment of its pathway.
Gene identifiers with a prefix, such as buy:D8S85_11140, appear to be sequence matches in KEGG and can belong to other species.

1. Succinate-Semialdehyde:Nadp+ Oxidoreductase (Coa-Acylating), EC 1.2.1.76
   NADPH + H+ + Succinyl-CoA <-> 4-Oxobutanoate + NADP + CoA  (cytosol)
   Genes: buy:D8S85_11140

2. 4-Hydroxybutanoate:NAD+ oxidoreductase, EC 1.1.1.61, 1.2.1.16
   NADH + H+ + 4-Oxobutanoate <-> 4-Hydroxybutanoate + NAD  (cytosol)
   Genes: buy:D8S85_11135

3. RXN-8889, EC 2.8.3.-
   Acetyl-CoA + 4-Hydroxybutanoate <-> 4-Hydroxybutyryl-CoA + Acetate  (cytosol)
   Genes: buy:D8S85_11130 or pcag:NCTC12856_01248

4. Butanoyl-CoA:acetate CoA-transferase, EC 2.8.3.8
   Acetate + Butyryl-CoA <-> Butyrate + Acetyl-CoA  (cytosol)
   Genes: buy:D8S85_10255 or buy:D8S85_10205

5. Atp:Butanoate 1-Phosphotransferase, EC 2.7.2.7
   ATP + Butyrate <-> Butanoylphosphate + ADP  (cytosol)
   Genes: buy:D8S85_02140

6. Butanoyl-Coa:Phosphate Butanoyltransferase, EC 2.3.1.19
   Phosphate + Butyryl-CoA <-> Butanoylphosphate + CoA  (cytosol)
   Genes: osp:Odosp_0640

7. 4-Hydroxybutanoyl-Coa Hydro-Lyase, EC 4.2.1.120
   4-Hydroxybutyryl-CoA <-> H2O + 3-Butenoyl-CoA  (cytosol)

8. Vinylacetyl-CoA delta3-delta2-isomerase, EC 5.3.3.3
   3-Butenoyl-CoA <-> Crotonyl-CoA  (cytosol)
   Genes: buy:D8S85_11120

9. (S,S)-Butane-2,3-diol:NAD+ oxidoreductase, EC 1.1.1.76
   (S,S)-2,3-Butanediol + NAD <-> NADH + H+ + ACTN  (cytosol)
   Genes: lne:FZC33_07770 or rfs:C1I64_07255

10. Acetoin:NAD+ oxidoreductase, EC 1.1.1.-, 1.1.1.304, 1.1.1.5
   ACTN + NAD <-> DTYL + NADH + H+  (cytosol)
   Genes: lne:FZC33_07770 or rfs:C1I64_07255

11. (R)-Acetoin:NAD+ oxidoreductase, EC 1.1.1.303
   (-)-acetoin + NAD <-> NADH + H+ + DTYL  (cytosol)
   Genes: rfs:C1I64_07255

12. (R,R)-Butane-2,3-diol:NAD+ oxidoreductase, EC 1.1.1.4
   BDOH + NAD <-> NADH + H+ + ACTN  (cytosol)
   Genes: rfs:C1I64_07255

Subsystem: Butanoate metabolism